Pathway: Teichoic acid biosynthesis - Chryseobacterium gallinarum
KEGG pathway cgn00552
Organism: Chryseobacterium gallinarum (Prokaryotes > Bacteria > Bacteroidota > Chryseobacterium)
Genes are placed on KEGG's reference pathway by orthology. The organism may not use every step.
Class: Metabolism > Glycan biosynthesis and metabolism

Teichoic acids (TAs) are a class of cell surface glycopolymers found in the cell wall of Gram-positive bacteria. They are anionic polymers consisting of glycerol phosphate (GroP) or ribitol phosphate (RboP) repeat units linked by phosphodiester bonds. There are two types of teichoic acids: wall teichoic acid (WTA), which is attached to peptidoglycan by a disaccharide linkage unit, and lipoteichoic acid (LTA), which is attached to the plasma membrane by the Glc-DAG anchor. The repat units of both WTA and LTA may further be modified by glycosyl residues and/or D-alanine esters, generating structural variations.

Reactions
  di-trans,poly-cis-Undecaprenyl diphosphate => di-trans,poly-cis-Undecaprenyl phosphate. di-trans,poly-cis-Undecaprenyl diphosphate + H2O <=> di-trans,poly-cis-Undecaprenyl phosphate + Orthophosphate (R05627, EC 3.6.1.27). Catalysed by undecaprenyl-diphosphatase: OK18_14255; undecaprenyl-diphosphatase: OK18_15610.
  UDP-N-acetyl-D-glucosamine + di-trans,poly-cis-Undecaprenyl phosphate => N-Acetyl-alpha-D-glucosaminyl-diphospho-ditrans,octacis-undecaprenol. UDP-N-acetyl-D-glucosamine + di-trans,poly-cis-Undecaprenyl phosphate <=> N-Acetyl-alpha-D-glucosaminyl-diphospho-ditrans,octacis-undecaprenol + UMP (R12859, EC 2.7.8.33). Catalysed by UDP-GlcNAc:undecaprenyl-phosphate/decaprenyl-phosphate GlcNAc-1-phosphate transferase: OK18_06095.
